# Chloroalkane and chloroalkene degradation - Pseudomonas glycinae
KEGG pathway pgy00625
Organism: Pseudomonas glycinae (Prokaryotes > Bacteria > other Gammaproteobacteria > Pseudomonas)
The steps and any description are KEGG's general ones. This genome's genes are matched to them by orthology.
Class: Metabolism > Xenobiotics biodegradation and metabolism

Reactions
* Formaldehyde => Formate. Formaldehyde + NAD+ + H2O <=> Formate + NADH + H+ (R00604, EC 1.2.1.46). Catalysed by glutathione-independent formaldehyde dehydrogenase: fdhA (AWU82_08885).
* Chloroacetaldehyde => Chloroacetic acid. Chloroacetaldehyde + NAD+ + H2O <=> Chloroacetic acid + NADH + H+ (R05286, EC 1.2.1.3). Catalysed by aldehyde dehydrogenase (NAD+): AWU82_15830.
* Chloroacetic acid => Glycolate. Chloroacetic acid + H2O <=> Glycolate + Hydrochloric acid (R05287, EC 3.8.1.2, 3.8.1.3). Catalysed by 2-haloacid dehalogenase: AWU82_11445; haloacetate dehalogenase: AWU82_00200.
* trans-3-Chloro-2-propene-1-ol => trans-3-Chloroallyl aldehyde. trans-3-Chloro-2-propene-1-ol + NAD+ <=> trans-3-Chloroallyl aldehyde + NADH + H+ (R05233, EC 1.1.1.1). Catalysed by S-(hydroxymethyl)glutathione dehydrogenase / alcohol dehydrogenase: AWU82_03770; alcohol dehydrogenase: AWU82_22930.
* trans-3-Chloroallyl aldehyde => trans-3-Chloroacrylic acid. trans-3-Chloroallyl aldehyde + H2O <=> trans-3-Chloroacrylic acid + 2 H+ (R05237, EC 1.2.1.3). Catalysed by aldehyde dehydrogenase (NAD+): AWU82_15830.
* cis-3-Chloro-2-propene-1-ol => cis-3-Chloroallyl aldehyde. cis-3-Chloro-2-propene-1-ol + NAD+ <=> cis-3-Chloroallyl aldehyde + NADH + H+ (R05234, EC 1.1.1.1). Catalysed by S-(hydroxymethyl)glutathione dehydrogenase / alcohol dehydrogenase: AWU82_03770; alcohol dehydrogenase: AWU82_22930.
* cis-3-Chloroallyl aldehyde => cis-3-Chloroacrylic acid. cis-3-Chloroallyl aldehyde + H2O <=> cis-3-Chloroacrylic acid + 2 H+ (R05238, EC 1.2.1.3). Catalysed by aldehyde dehydrogenase (NAD+): AWU82_15830.
